Amino Acid Metabolism in Photobacterium marinum AK15
Subsystem of EMBL GEMs Photobacterium marinum AK15, a genome-scale metabolic model of Photobacterium marinum AK15. It holds 4 reactions and 5 genes.
The model file names no subsystems; reactions are grouped by the subsystem or pathway that their identifiers have in BiGG, VMH, KEGG or MetaCyc, so a group may be only a fragment of its pathway.

1. L-alanine dehydrogenase (ALAD_L), EC 1.4.1.1
   L-Alanine + H2O + NAD+ -> H+ + NADH + Ammonium + Pyruvate  (cytosol)
   Genes: WP_007462392.1 or WP_007467258.1

2. Carboxyspermidine dehydrogenase (CSPMDDH), EC 1.5.1.43
   L-Aspartate 4-semialdehyde + H+ + NADPH + Putrescine -> H2O + NADP+ + Carboxyspermidine  (cytosol)
   Genes: WP_036798530.1

3. Carboxynorspermidine decarboxylase (CSPMDDC), EC 4.1.1.96
   H+ + Carboxyspermidine -> CO2 + Spermidine  (cytosol)
   Genes: WP_007462344.1

4. Ornithine transacetylase (ORNTAC), EC 2.3.1.35
   N2-Acetyl-L-ornithine + L-Glutamate <-> N-Acetyl-L-glutamate + Ornithine  (cytosol)
   Genes: WP_007465266.1

Genes: WP_007462392.1, WP_007467258.1, WP_007462344.1, WP_036798530.1, WP_007465266.1